Adenosylcobalamin biosynthesis in Chryseobacterium artocarpi

Class: Cofactor biosynthesis. Proteins placed by automatic annotation (unreviewed entries).

Sub-pathway: adenosylcobalamin from cob(II)yrinate a,c-diamide
Step 2 of 7: corrinoid adenosyltransferase (EC 2.5.1.17). Genes: BBI01_10830 (A0A1B8ZFR4)
  2 cob(II)alamin + reduced [electron-transfer flavoprotein] + 2 ATP = 2 adenosylcob(III)alamin + 2 triphosphate + oxidized [electron-transfer flavoprotein] + 3 H(+) [RHEA:28671]
  2 cob(II)yrinate a,c diamide + reduced [electron-transfer flavoprotein] + 2 ATP = 2 adenosylcob(III)yrinate a,c-diamide + 2 triphosphate + oxidized [electron-transfer flavoprotein] + 3 H(+) [RHEA:11528]
Step 7 of 7: adenosylcobinamide-GDP ribazoletransferase (EC 2.7.8.26). Genes: cobS (BBI01_04635, A0A1B8ZXY9)
  alpha-ribazole 5'-phosphate + adenosylcob(III)inamide-GDP = adenosylcob(III)alamin 5'-phosphate + GMP + H(+) [RHEA:23560]
  alpha-ribazole + adenosylcob(III)inamide-GDP = adenosylcob(III)alamin + GMP + H(+) [RHEA:16049]
